Organism: Glycine max
Source: MapMan bin assignment (MapMan store resource 533)

Subgroup 1 (2):
- LOC100778844 (uncharacterized LOC100778844)
- LOC100813704 (uncharacterized LOC100813704)

Subgroup 2 (4):
LOC100789098 LOC100780636 LOC100784274 LOC100789574

Subgroup 3 (1):
LOC100785390

MapMan bin: Protein modification > phosphorylation > TKL protein kinase superfamily > MLK protein kinase families
Identifier: 18.4.1.31
Parent bin: Protein modification > phosphorylation > TKL protein kinase superfamily
Child terms with annotated genes: Protein modification > phosphorylation > TKL protein kinase superfamily > MLK protein kinase families > protein kinase (MLK-I) (2); Protein modification > phosphorylation > TKL protein kinase superfamily > MLK protein kinase families > protein kinase (MLK-II) (4); Protein modification > phosphorylation > TKL protein kinase superfamily > MLK protein kinase families > protein kinase (MLK-PP2C) (1)
